tRNA modification in Aliarcobacter butzleri RM4018

Genome GCF_000014025.1 (Campylobacterota); 35 of 67 orthologous groups present.

- DusA, tRNA-dihydrouridine synthase (COG0042; EC 1.3.1.91): ABU_RS02250 (WP_004510516.1, 309 aa)
- MiaA, tRNA A37 N6-isopentenylltransferase MiaA (COG0324; EC 2.5.1.75): ABU_RS00765 (WP_012012044.1, 291 aa)
- MiaB, tRNA A37 methylthiotransferase MiaB (COG0621; EC 2.8.4.3): ABU_RS01075 (WP_012012085.1, 446 aa), ABU_RS01245 (WP_012012110.1, 436 aa), ABU_RS05645 (WP_012012829.1, 422 aa)
- TsaB, tRNA A37 threonylcarbamoyladenosine modification protein TsaB (COG1214): ABU_RS10185 (WP_012147923.1, 150 aa)
- TsaC, tRNA A37 threonylcarbamoyladenosine synthetase subunit TsaC/SUA5/YrdC (COG0009; EC 2.7.7.87): ABU_RS06840 (WP_012013033.1, 147 aa)
- TsaD, tRNA A37 threonylcarbamoyltransferase TsaD (COG0533; EC 2.3.1.234): ABU_RS00825 (WP_012012051.1, 333 aa)
- TsaE, tRNA A37 threonylcarbamoyladenosine biosynthesis protein TsaE (COG0802): ABU_RS06360 (WP_012012949.1, 138 aa)
- TcdA, tRNA A37 threonylcarbamoyladenosine dehydratase (COG1179): ABU_RS03095 (WP_004510670.1, 219 aa)
- Bud32, tRNA A37 threonylcarbamoyltransferase component Bud32 (COG3642): ABU_RS09100 (WP_012147776.1, 257 aa)
- TrmB, tRNA G46 N7-methylase TrmB (COG0220; EC 2.1.1.33): ABU_RS05015 (WP_012012716.1, 397 aa)
- TrmD, tRNA G37 N-methylase TrmD (COG0336; EC 2.1.1.228): ABU_RS10115 (WP_012147913.1, 229 aa)
- MnmA, tRNA U34 2-thiouridine synthase MnmA/TrmU, contains the PP-loop ATPase domain (COG0482; EC 2.8.1.13): ABU_RS02420 (WP_012012296.1, 345 aa), ABU_RS02425 (WP_012012297.1, 367 aa)
- MnmC, tRNA U34 5-methylaminomethyl-2-thiouridine-forming methyltransferase MnmC (COG4121; EC 2.1.1.61): ABU_RS00570 (WP_041644833.1, 249 aa)
- MnmE, tRNA U34 5-carboxymethylaminomethyl modifying GTPase MnmE/TrmE (COG0486): ABU_RS08100 (WP_012147603.1, 446 aa)
- MnmG, tRNA U34 5-carboxymethylaminomethyl modifying enzyme MnmG/GidA (COG0445): ABU_RS11025 (WP_012148060.1, 625 aa)
- PcnB, tRNA nucleotidyltransferase/poly(A) polymerase (COG0617; EC 2.7.7.72): ABU_RS01950 (WP_080504828.1, 375 aa)
- QueA, S-adenosylmethionine:tRNA-ribosyltransferase-isomerase (queuine synthetase) (COG0809; EC 2.4.99.17): ABU_RS06270 (WP_012012933.1, 340 aa)
- QueC, 7-cyano-7-deazaguanine synthase (queuosine biosynthesis) (COG0603; EC 6.3.4.20): ABU_RS10290 (WP_012147940.1, 228 aa)
- QueD, 6-pyruvoyl-tetrahydropterin synthase (COG0720; EC 4.1.2.50): ABU_RS10285 (WP_012147939.1, 174 aa)
- QueE, 7-carboxy-7-deazaguanine synthase NrdG/QueE (COG0602; EC:4.3.99.3): ABU_RS10280 (WP_012147938.1, 254 aa)
- QueFC, NADPH-dependent 7-cyano-7-deazaguanine reductase QueF, C-terminal domain (COG0780; EC 1.7.1.13): ABU_RS00025 (WP_034226946.1, 125 aa)
- SpoU, tRNA G18 (ribose-2'-O)-methylase SpoU (COG0566; EC 2.1.1.34): ABU_RS00780 (WP_004510195.1, 229 aa)
- RluF, tRNA(Tyr)-35 pseudouridylate synthase RluF (COG1187): ABU_RS00250 (WP_012011962.1, 275 aa), ABU_RS05490 (WP_012012799.1, 228 aa)
- Tgt, Queuine/archaeosine tRNA-ribosyltransferase (COG0343; EC 2.4.2.29): ABU_RS01155 (WP_012012098.1, 373 aa)
- TilS, tRNA(Ile)-lysidine synthase TilS/MesJ or tRNA-C32 2-thiocytidine synthase TtcA (COG0037; EC 6.3.4.19;EC 2.8.1.-): ABU_RS01070 (WP_012012084.1, 326 aa), ABU_RS02685 (WP_004510601.1, 261 aa), ABU_RS03355 (WP_012012438.1, 390 aa), ABU_RS03415 (WP_012012451.1, 375 aa), ABU_RS03440 (WP_012012456.1, 381 aa)
- TrmA, tRNA/tmRNA/rRNA uracil-C5-methylase, TrmA/RlmC/RlmD family (COG2265; EC 2.1.1.35;EC 2.1.1.189;EC 2.1.1.190): ABU_RS11005 (WP_012148058.1, 375 aa)
- Dcm, tRNA-C38 C5-methylase DNMT2/TRDMT1 (COG0270; EC 2.1.1.204): ABU_RS07390 (WP_012013130.1, 326 aa)
- CmoB, tRNA-U34 carboxymethyltransferase CmoB (COG0500; EC 2.5.1.-): ABU_RS11220 (WP_012148092.1, 221 aa)
- TapT, tRNA-U47 aminocarboxypropyltransferase TapT (COG1187; EC:2.5.1.25): ABU_RS00250 (WP_012011962.1, 275 aa), ABU_RS05490 (WP_012012799.1, 228 aa)
- TrmL, tRNA(Leu) C34 or U34 (ribose-2'-O)-methylase TrmL, contains SPOUT domain (COG0219; EC 2.1.1.207): ABU_RS05400 (WP_012012781.1, 154 aa)
- TrmN6, tRNA1(Val) A37 N6-methylase TrmN6 (COG4123; EC 2.1.1.223): ABU_RS04270 (WP_004509009.1, 238 aa)
- TruA, tRNA-U38,U39,U40 pseudouridine synthase TruA (COG0101; EC 5.4.99.12): ABU_RS10965 (WP_012148051.1, 240 aa)
- TruB, tRNA-U55 pseudouridine synthase TruB (COG0130; EC 5.4.99.25): ABU_RS10400 (WP_012147960.1, 285 aa)
- TruD, tRNA(Glu) U13 pseudouridine synthase TruD (COG0585; EC 5.4.99.27): ABU_RS03710 (WP_012012503.1, 354 aa), ABU_RS10555 (WP_004510998.1, 332 aa)
- Tyw1, Wyosine [tRNA(Phe)-imidazoG37] synthetase (COG0731; EC 4.1.3.44): ABU_RS08925 (WP_012147744.1, 308 aa)
Not found in this genome: MiaE (COG4445), Pcc1 (COG2892), Trm11 (COG1041), QueG (COG1600), CCA1 (COG1746), Cgi121 (COG1617), Gcd14 (COG2519), Pus10 (COG1258), SEN2 (COG1676), SelU (COG2603), TadA (COG0590), Tan1 (COG1818), Thg1 (COG4021), TiaS (COG1571), TmcA (COG1444), TmcAL (COG1323), Trl1 (COG5324), Trm4 (COG0144), Trm5 (COG2520), Trm7 (COG0293), TrmFO (COG1206), TrmJ (COG0565), CmoM (COG2227), TrmK (COG2384), TrmO (COG1720), TrmR (COG4122), TrmY (COG1901), Trm1 (COG1867), Trm10 (COG2419), Trm14 (COG0116), Tyw3 (COG1590),  (COG2117)
